EMBL GEMs Shewanella mangrovi YQH10: Glycerophospholipid metabolism (part 2 of 2)
Organism: Shewanella mangrovi YQH10
222 reactions and 26 genes.
The model file names no subsystems; reactions are grouped by the subsystem or pathway that their identifiers have in BiGG, VMH, KEGG or MetaCyc, so a group may be only a fragment of its pathway.

reaction | equation | compartment | EC | gene rule | PMID
LPLIPAL2A180: Lysophospholipase L2 (2-acylglycerophosphotidate, n-C18:0) | 2-octadecanoyl-sn-glycerol 3-phosphate + H2O => Glycerol 3-phosphate + 2 H+ + Octadecanoate (n-C18:0) | cytosol | 3.1.1.5 | WP_037445335.1 | -
LPLIPAL2A181: Lysophospholipase L2 (2-acylglycerophosphotidate, n-C18:1) | 2-octadec-11-enoyl-sn-glycerol 3-phosphate + H2O => Glycerol 3-phosphate + 2 H+ + Octadecenoate (n-C18:1) | cytosol | - | WP_037445335.1 | -
LPLIPAL2E120: Lysophospholipase L2 (2-acylglycerophosphoethanolamine, n-C12:0) | 2-Acyl-sn-glycero-3-phosphoethanolamine (n-C12:0) + H2O => Dodecanoate (n-C12:0) + Sn-Glycero-3-phosphoethanolamine + H+ | cytosol | - | WP_037445335.1 | -
GPDDA2: Glycerophosphodiester phosphodiesterase (Glycerophosphoethanolamine) | Sn-Glycero-3-phosphoethanolamine + H2O => Ethanolamine + Glycerol 3-phosphate + H+ | cytosol | 3.1.4.46 | WP_037438863.1 or WP_037438996.1 or WP_037445700.1 | -
LPLIPAL2E140: Lysophospholipase L2 (2-acylglycerophosphoethanolamine, n-C14:0) | 2-Acyl-sn-glycero-3-phosphoethanolamine (n-C14:0) + H2O => Sn-Glycero-3-phosphoethanolamine + H+ + Tetradecanoate (n-C14:0) | cytosol | - | WP_037445335.1 | -
LPLIPAL2E141: Lysophospholipase L2 (2-acylglycerophosphoethanolamine, n-C14:1) | 2-Acyl-sn-glycero-3-phosphoethanolamine (n-C14:1) + H2O => Sn-Glycero-3-phosphoethanolamine + H+ + Tetradecenoate (n-C14:1) | cytosol | - | WP_037445335.1 | -
LPLIPAL2E160: Lysophospholipase L2 (2-acylglycerophosphoethanolamine, n-C16:0) | 2-Acyl-sn-glycero-3-phosphoethanolamine (n-C16:0) + H2O => Sn-Glycero-3-phosphoethanolamine + H+ + Hexadecanoate (n-C16:0) | cytosol | 3.1.1.5 | WP_037445335.1 | -
LPLIPAL2E161: Lysophospholipase L2 (2-acylglycerophosphoethanolamine, n-C16:1) | 2-Acyl-sn-glycero-3-phosphoethanolamine (n-C16:1) + H2O => Sn-Glycero-3-phosphoethanolamine + H+ + Hexadecenoate (n-C16:1) | cytosol | - | WP_037445335.1 | -
LPLIPAL2E180: Lysophospholipase L2 (2-acylglycerophosphoethanolamine, n-C18:0) | 2-Acyl-sn-glycero-3-phosphoethanolamine (n-C18:0) + H2O => Sn-Glycero-3-phosphoethanolamine + H+ + Octadecanoate (n-C18:0) | cytosol | 3.1.1.5 | WP_037445335.1 | -
LPLIPAL2E181: Lysophospholipase L2 (2-acylglycerophosphoethanolamine, n-C18:1) | 2-Acyl-sn-glycero-3-phosphoethanolamine (n-C18:1) + H2O => Sn-Glycero-3-phosphoethanolamine + H+ + Octadecenoate (n-C18:1) | cytosol | - | WP_037445335.1 | -
LPLIPAL2G120: Lysophospholipase L2 (2-acylglycerophosphoglycerol, n-C12:0) | 2-Acyl-sn-glycero-3-phosphoglycerol (n-C12:0) + H2O => Dodecanoate (n-C12:0) + Glycerophosphoglycerol + H+ | cytosol | - | WP_037445335.1 | -
GPDDA4: Glycerophosphodiester phosphodiesterase (Glycerophosphoglycerol) | Glycerophosphoglycerol + H2O => Glycerol + Glycerol 3-phosphate + H+ | cytosol | 3.1.4.46 | WP_037445700.1 | -
LPLIPAL2G140: Lysophospholipase L2 (2-acylglycerophosphoglycerol, n-C14:0) | 2-Acyl-sn-glycero-3-phosphoglycerol (n-C14:0) + H2O => Glycerophosphoglycerol + H+ + Tetradecanoate (n-C14:0) | cytosol | - | WP_037445335.1 | -
LPLIPAL2G141: Lysophospholipase L2 (2-acylglycerophosphoglycerol, n-C14:1) | 2-Acyl-sn-glycero-3-phosphoglycerol (n-C14:1) + H2O => Glycerophosphoglycerol + H+ + Tetradecenoate (n-C14:1) | cytosol | - | WP_037445335.1 | -
LPLIPAL2G160: Lysophospholipase L2 (2-acylglycerophosphoglycerol, n-C16:0) | 2-Acyl-sn-glycero-3-phosphoglycerol (n-C16:0) + H2O => Glycerophosphoglycerol + H+ + Hexadecanoate (n-C16:0) | cytosol | - | WP_037445335.1 | -
LPLIPAL2G161: Lysophospholipase L2 (2-acylglycerophosphoglycerol, n-C16:1) | 2-Acyl-sn-glycero-3-phosphoglycerol (n-C16:1) + H2O => Glycerophosphoglycerol + H+ + Hexadecenoate (n-C16:1) | cytosol | - | WP_037445335.1 | -
LPLIPAL2G180: Lysophospholipase L2 (2-acylglycerophosphoglycerol, n-C18:0) | 2-Acyl-sn-glycero-3-phosphoglycerol (n-C18:0) + H2O => Glycerophosphoglycerol + H+ + Octadecanoate (n-C18:0) | cytosol | - | WP_037445335.1 | -
LPLIPAL2G181: Lysophospholipase L2 (2-acylglycerophosphoglycerol, n-C18:1) | 2-Acyl-sn-glycero-3-phosphoglycerol (n-C18:1) + H2O => Glycerophosphoglycerol + H+ + Octadecenoate (n-C18:1) | cytosol | - | WP_037445335.1 | -
PGPP120pp: Phosphatidylglycerol phosphate phosphatase (periplasm, n-C14:0) | H2O + Phosphatidylglycerophosphate (didodecanoyl, n-C12:0) => Phosphatidylglycerol (didodecanoyl, n-C12:0) + Phosphate | periplasm | 3.1.3.27 | WP_037445676.1 or WP_052074826.1 | -
CLPNS120pp: Cardiolipin synthase (periplasmic, n-C12:0) | 2 Phosphatidylglycerol (didodecanoyl, n-C12:0) <=> Cardiolipin (tetradodecanoyl, n-C12:0) + Glycerol | periplasm | - | WP_037439126.1 | -
CLPNH120pp: Cardiolipin hydrolase (periplasm, n-C12:0) | Cardiolipin (tetradodecanoyl, n-C12:0) + H2O => H+ + 1,2-didodecanoyl-sn-glycerol 3-phosphate + Phosphatidylglycerol (didodecanoyl, n-C12:0) | periplasm | - | - | -
PLIPA1A120pp: Phospholipase A1 (phosphatidate, n-C12:0) (periplasm) | H2O + 1,2-didodecanoyl-sn-glycerol 3-phosphate => 2-dodecanoyl-sn-glycerol 3-phosphate + Dodecanoate (n-C12:0) | periplasm | 3.1.1.32 | WP_081933350.1 | -
PLIPA2A120pp: Phospholipase A2 (phosphatidate, n-C12:0) (periplasm) | H2O + 1,2-didodecanoyl-sn-glycerol 3-phosphate => 1-dodecanoyl-sn-glycerol 3-phosphate + Dodecanoate (n-C12:0) + H+ | periplasm | 3.1.1.4 | WP_081933350.1 | -
LPLIPAL1A120pp: Lysophospholipase L1 (2-acylglycerophosphotidate, n-C12:0) (periplasm) | 1-dodecanoyl-sn-glycerol 3-phosphate + H2O => Dodecanoate (n-C12:0) + Glycerol 3-phosphate + H+ | periplasm | 3.1.1.5 | WP_052074533.1 | -
PLIPA1G120pp: Phospholipase A1 (phosphatidylglycerol, n-C12:0) (periplasm) | H2O + Phosphatidylglycerol (didodecanoyl, n-C12:0) => 2-Acyl-sn-glycero-3-phosphoglycerol (n-C12:0) + Dodecanoate (n-C12:0) + H+ | periplasm | - | WP_081933350.1 | -
PLIPA2G120pp: Phospholipase A2 (phosphatidylglycerol, n-C12:0) (periplasm) | H2O + Phosphatidylglycerol (didodecanoyl, n-C12:0) => 1-Acyl-sn-glycero-3-phosphoglycerol (n-C12:0) + Dodecanoate (n-C12:0) + H+ | periplasm | - | WP_081933350.1 | -
LPLIPAL1G120pp: Lysophospholipase L1 (2-acylglycerophosphoglycerol, n-C12:0) (periplasm) | 1-Acyl-sn-glycero-3-phosphoglycerol (n-C12:0) + H2O => Dodecanoate (n-C12:0) + Glycerophosphoglycerol + H+ | periplasm | - | WP_052074533.1 | -
GPDDA4pp: Glycerophosphodiester phosphodiesterase (Glycerophosphoglycerol) | Glycerophosphoglycerol + H2O => Glycerol + Glycerol 3-phosphate + H+ | periplasm | 3.1.4.46 | WP_037438996.1 | -
CLPNS140pp: Cardiolipin synthase (periplasmic, n-C14:0) | 2 Phosphatidylglycerol (ditetradecanoyl, n-C14:0) <=> Cardiolipin (tetratetradecanoyl, n-C14:0) + Glycerol | periplasm | - | WP_037439126.1 | -
CLPNH140pp: Cardiolipin hydrolase (periplasm, n-C14:0) | Cardiolipin (tetratetradecanoyl, n-C14:0) + H2O => H+ + 1,2-ditetradecanoyl-sn-glycerol 3-phosphate + Phosphatidylglycerol (ditetradecanoyl, n-C14:0) | periplasm | - | - | -
PLIPA1A140pp: Phospholipase A1 (phosphatidate, n-C14:0) (periplasm) | H2O + 1,2-ditetradecanoyl-sn-glycerol 3-phosphate => 2-tetradecanoyl-sn-glycerol 3-phosphate + Tetradecanoate (n-C14:0) | periplasm | 3.1.1.32 | WP_081933350.1 | -
PLIPA2A140pp: Phospholipase A2 (phosphatidate, n-C14:0) (periplasm) | H2O + 1,2-ditetradecanoyl-sn-glycerol 3-phosphate => 1-tetradecanoyl-sn-glycerol 3-phosphate + H+ + Tetradecanoate (n-C14:0) | periplasm | 3.1.1.4 | WP_081933350.1 | -
LPLIPAL1A140pp: Lysophospholipase L1 (2-acylglycerophosphotidate, n-C14:0) (periplasm) | 1-tetradecanoyl-sn-glycerol 3-phosphate + H2O => Glycerol 3-phosphate + H+ + Tetradecanoate (n-C14:0) | periplasm | 3.1.1.5 | WP_052074533.1 | -
PLIPA1G140pp: Phospholipase A1 (phosphatidylglycerol, n-C14:0) (periplasm) | H2O + Phosphatidylglycerol (ditetradecanoyl, n-C14:0) => 2-Acyl-sn-glycero-3-phosphoglycerol (n-C14:0) + H+ + Tetradecanoate (n-C14:0) | periplasm | - | WP_081933350.1 | -
PLIPA2G140pp: Phospholipase A2 (phosphatidylglycerol, n-C14:0) (periplasm) | H2O + Phosphatidylglycerol (ditetradecanoyl, n-C14:0) => 1-Acyl-sn-glycero-3-phosphoglycerol (n-C14:0) + H+ + Tetradecanoate (n-C14:0) | periplasm | - | WP_081933350.1 | -
LPLIPAL1G140pp: Lysophospholipase L1 (2-acylglycerophosphoglycerol, n-C14:0) (periplasm) | 1-Acyl-sn-glycero-3-phosphoglycerol (n-C14:0) + H2O => Glycerophosphoglycerol + H+ + Tetradecanoate (n-C14:0) | periplasm | - | WP_052074533.1 | -
CLPNS141pp: Cardiolipin synthase (periplasmic, n-C14:1) | 2 Phosphatidylglycerol (ditetradec-7-enoyl, n-C14:1) <=> Cardiolipin (tetratetradec-7-enoyl, n-C14:1) + Glycerol | periplasm | - | WP_037439126.1 | -
CLPNH141pp: Cardiolipin hydrolase (periplasm, n-C14:1) | Cardiolipin (tetratetradec-7-enoyl, n-C14:1) + H2O => H+ + 1,2-ditetradec-7-enoyl-sn-glycerol 3-phosphate + Phosphatidylglycerol (ditetradec-7-enoyl, n-C14:1) | periplasm | - | - | -
PLIPA1A141pp: Phospholipase A1 (phosphatidate, n-C14:1) (periplasm) | H2O + 1,2-ditetradec-7-enoyl-sn-glycerol 3-phosphate => 2-tetradec-7-enoyl-sn-glycerol 3-phosphate + Tetradecenoate (n-C14:1) | periplasm | 3.1.1.32 | WP_081933350.1 | -
PLIPA2A141pp: Phospholipase A2 (phosphatidate, n-C14:1) (periplasm) | H2O + 1,2-ditetradec-7-enoyl-sn-glycerol 3-phosphate => 1-tetradec-7-enoyl-sn-glycerol 3-phosphate + H+ + Tetradecenoate (n-C14:1) | periplasm | 3.1.1.4 | WP_081933350.1 | -
LPLIPAL1A141pp: Lysophospholipase L1 (2-acylglycerophosphotidate, n-C14:1) (periplasm) | 1-tetradec-7-enoyl-sn-glycerol 3-phosphate + H2O => Glycerol 3-phosphate + H+ + Tetradecenoate (n-C14:1) | periplasm | 3.1.1.5 | WP_052074533.1 | -
PLIPA1G141pp: Phospholipase A1 (phosphatidylglycerol, n-C14:1) (periplasm) | H2O + Phosphatidylglycerol (ditetradec-7-enoyl, n-C14:1) => 2-Acyl-sn-glycero-3-phosphoglycerol (n-C14:1) + H+ + Tetradecenoate (n-C14:1) | periplasm | - | WP_081933350.1 | -
PLIPA2G141pp: Phospholipase A2 (phosphatidylglycerol, n-C14:1) (periplasm) | H2O + Phosphatidylglycerol (ditetradec-7-enoyl, n-C14:1) => 1-Acyl-sn-glycero-3-phosphoglycerol (n-C14:1) + H+ + Tetradecenoate (n-C14:1) | periplasm | - | WP_081933350.1 | -
LPLIPAL1G141pp: Lysophospholipase L1 (2-acylglycerophosphoglycerol, n-C14:1) (periplasm) | 1-Acyl-sn-glycero-3-phosphoglycerol (n-C14:1) + H2O => Glycerophosphoglycerol + H+ + Tetradecenoate (n-C14:1) | periplasm | - | WP_052074533.1 | -
CLPNS160pp: Cardiolipin synthase (periplasmic, n-C16:0) | 2 Phosphatidylglycerol (dihexadecanoyl, n-C16:0) <=> Cardiolipin (tetrahexadecanoyl, n-C16:0) + Glycerol | periplasm | - | WP_037439126.1 | -
CLPNH160pp: Cardiolipin hydrolase (periplasm, n-C16:0) | Cardiolipin (tetrahexadecanoyl, n-C16:0) + H2O => H+ + 1,2-dihexadecanoyl-sn-glycerol 3-phosphate + Phosphatidylglycerol (dihexadecanoyl, n-C16:0) | periplasm | - | - | -
PLIPA1A160pp: Phospholipase A1 (phosphatidate, n-C16:0) (periplasm) | H2O + 1,2-dihexadecanoyl-sn-glycerol 3-phosphate => 2-hexadecanoyl-sn-glycerol 3-phosphate + Hexadecanoate (n-C16:0) | periplasm | 3.1.1.32 | WP_081933350.1 | -
PLIPA2A160pp: Phospholipase A2 (phosphatidate, n-C16:0) (periplasm) | H2O + 1,2-dihexadecanoyl-sn-glycerol 3-phosphate => 1-hexadecanoyl-sn-glycerol 3-phosphate + H+ + Hexadecanoate (n-C16:0) | periplasm | 3.1.1.4 | WP_081933350.1 | -
LPLIPAL1A160pp: Lysophospholipase L1 (2-acylglycerophosphotidate, n-C16:0) (periplasm) | 1-hexadecanoyl-sn-glycerol 3-phosphate + H2O => Glycerol 3-phosphate + H+ + Hexadecanoate (n-C16:0) | periplasm | 3.1.1.5 | WP_052074533.1 | -
PLIPA1G160pp: Phospholipase A1 (phosphatidylglycerol, n-C16:0) (periplasm) | H2O + Phosphatidylglycerol (dihexadecanoyl, n-C16:0) => 2-Acyl-sn-glycero-3-phosphoglycerol (n-C16:0) + H+ + Hexadecanoate (n-C16:0) | periplasm | - | WP_081933350.1 | -
PLIPA2G160pp: Phospholipase A2 (phosphatidylglycerol, n-C16:0) (periplasm) | H2O + Phosphatidylglycerol (dihexadecanoyl, n-C16:0) => 1-Acyl-sn-glycero-3-phosphoglycerol (n-C16:0) + H+ + Hexadecanoate (n-C16:0) | periplasm | - | WP_081933350.1 | -
LPLIPAL1G160pp: Lysophospholipase L1 (2-acylglycerophosphoglycerol, n-C16:0) (periplasm) | 1-Acyl-sn-glycero-3-phosphoglycerol (n-C16:0) + H2O => Glycerophosphoglycerol + H+ + Hexadecanoate (n-C16:0) | periplasm | - | WP_052074533.1 | -
CLPNS161pp: Cardiolipin synthase (periplasmic, n-C16:1) | 2 Phosphatidylglycerol (dihexadec-9-enoyl, n-C16:1) <=> Cardiolipin (tetrahexadec-9-enoyl, n-C16:1) + Glycerol | periplasm | - | WP_037439126.1 | -
CLPNH161pp: Cardiolipin hydrolase (periplasm, n-C16:1) | Cardiolipin (tetrahexadec-9-enoyl, n-C16:1) + H2O => H+ + 1,2-dihexadec-9-enoyl-sn-glycerol 3-phosphate + Phosphatidylglycerol (dihexadec-9-enoyl, n-C16:1) | periplasm | - | - | -
PAPA161pp: Phosphatidate phosphatase (periplasmic, n-C16:1) | H2O + 1,2-dihexadec-9-enoyl-sn-glycerol 3-phosphate => 1,2-Diacyl-sn-glycerol (dihexadec-9-enoyl, n-C16:1) + Phosphate | periplasm | - | WP_052074826.1 | -
PLIPA1A161pp: Phospholipase A1 (phosphatidate, n-C16:1) (periplasm) | H2O + 1,2-dihexadec-9-enoyl-sn-glycerol 3-phosphate => 2-hexadec-9-enoyl-sn-glycerol 3-phosphate + Hexadecenoate (n-C16:1) | periplasm | - | WP_081933350.1 | -
PLIPA2A161pp: Phospholipase A2 (phosphatidate, n-C16:1) (periplasm) | H2O + 1,2-dihexadec-9-enoyl-sn-glycerol 3-phosphate => 1-hexadec-9-enoyl-sn-glycerol 3-phosphate + H+ + Hexadecenoate (n-C16:1) | periplasm | - | WP_081933350.1 | -
LPLIPAL1A161pp: Lysophospholipase L1 (2-acylglycerophosphotidate, n-C16:1) (periplasm) | 1-hexadec-9-enoyl-sn-glycerol 3-phosphate + H2O => Glycerol 3-phosphate + H+ + Hexadecenoate (n-C16:1) | periplasm | - | WP_052074533.1 | -
PLIPA1G161pp: Phospholipase A1 (phosphatidylglycerol, n-C16:1) (periplasm) | H2O + Phosphatidylglycerol (dihexadec-9-enoyl, n-C16:1) => 2-Acyl-sn-glycero-3-phosphoglycerol (n-C16:1) + H+ + Hexadecenoate (n-C16:1) | periplasm | - | WP_081933350.1 | -
PLIPA2G161pp: Phospholipase A2 (phosphatidylglycerol, n-C16:1) (periplasm) | H2O + Phosphatidylglycerol (dihexadec-9-enoyl, n-C16:1) => 1-Acyl-sn-glycero-3-phosphoglycerol (n-C16:1) + H+ + Hexadecenoate (n-C16:1) | periplasm | - | WP_081933350.1 | -
LPLIPAL1G161pp: Lysophospholipase L1 (2-acylglycerophosphoglycerol, n-C16:1) (periplasm) | 1-Acyl-sn-glycero-3-phosphoglycerol (n-C16:1) + H2O => Glycerophosphoglycerol + H+ + Hexadecenoate (n-C16:1) | periplasm | - | WP_052074533.1 | -
CLPNS180pp: Cardiolipin synthase (periplasmic, n-C18:0) | 2 Phosphatidylglycerol (dioctadecanoyl, n-C18:0) <=> Cardiolipin (tetraoctadecanoyl, n-C18:0) + Glycerol | periplasm | - | WP_037439126.1 | -
CLPNH180pp: Cardiolipin hydrolase (periplasm, n-C18:0) | Cardiolipin (tetraoctadecanoyl, n-C18:0) + H2O => H+ + 1,2-dioctadecanoyl-sn-glycerol 3-phosphate + Phosphatidylglycerol (dioctadecanoyl, n-C18:0) | periplasm | - | - | -
PLIPA1A180pp: Phospholipase A1 (phosphatidate, n-C18:0) (periplasm) | H2O + 1,2-dioctadecanoyl-sn-glycerol 3-phosphate => 2-octadecanoyl-sn-glycerol 3-phosphate + Octadecanoate (n-C18:0) | periplasm | 3.1.1.32 | WP_081933350.1 | -
PLIPA2A180pp: Phospholipase A2 (phosphatidate, n-C18:0) (periplasm) | H2O + 1,2-dioctadecanoyl-sn-glycerol 3-phosphate => 1-octadecanoyl-sn-glycerol 3-phosphate + H+ + Octadecanoate (n-C18:0) | periplasm | 3.1.1.4 | WP_081933350.1 | -
LPLIPAL1A180pp: Lysophospholipase L1 (2-acylglycerophosphotidate, n-C18:0) (periplasm) | 1-octadecanoyl-sn-glycerol 3-phosphate + H2O => Glycerol 3-phosphate + H+ + Octadecanoate (n-C18:0) | periplasm | 3.1.1.5 | WP_052074533.1 | -
PLIPA1G180pp: Phospholipase A1 (phosphatidylglycerol, n-C18:0) (periplasm) | H2O + Phosphatidylglycerol (dioctadecanoyl, n-C18:0) => 2-Acyl-sn-glycero-3-phosphoglycerol (n-C18:0) + H+ + Octadecanoate (n-C18:0) | periplasm | - | WP_081933350.1 | -
PLIPA2G180pp: Phospholipase A2 (phosphatidylglycerol, n-C18:0) (periplasm) | H2O + Phosphatidylglycerol (dioctadecanoyl, n-C18:0) => 1-Acyl-sn-glycero-3-phosphoglycerol (n-C18:0) + H+ + Octadecanoate (n-C18:0) | periplasm | - | WP_081933350.1 | -
LPLIPAL1G180pp: Lysophospholipase L1 (2-acylglycerophosphoglycerol, n-C18:0) (periplasm) | 1-Acyl-sn-glycero-3-phosphoglycerol (n-C18:0) + H2O => Glycerophosphoglycerol + H+ + Octadecanoate (n-C18:0) | periplasm | - | WP_052074533.1 | -
CLPNS181pp: Cardiolipin synthase (periplasmic, n-C18:1) | 2 Phosphatidylglycerol (dioctadec-11-enoyl, n-C18:1) <=> Cardiolipin (tetraoctadec-11-enoyl, n-C18:1) + Glycerol | periplasm | - | WP_037439126.1 | -
CLPNH181pp: Cardiolipin hydrolase (periplasm, n-C18:1) | Cardiolipin (tetraoctadec-11-enoyl, n-C18:1) + H2O => H+ + 1,2-dioctadec-11-enoyl-sn-glycerol 3-phosphate + Phosphatidylglycerol (dioctadec-11-enoyl, n-C18:1) | periplasm | - | - | -
PAPA181pp: Phosphatidate phosphatase (periplasmic, n-C18:1) | H2O + 1,2-dioctadec-11-enoyl-sn-glycerol 3-phosphate => 1,2-Diacyl-sn-glycerol (dioctadec-11-enoyl, n-C18:1) + Phosphate | periplasm | - | WP_052074826.1 | -
PLIPA1A181pp: Phospholipase A1 (phosphatidate, n-C18:1) (periplasm) | H2O + 1,2-dioctadec-11-enoyl-sn-glycerol 3-phosphate => 2-octadec-11-enoyl-sn-glycerol 3-phosphate + Octadecenoate (n-C18:1) | periplasm | - | WP_081933350.1 | -
PLIPA2A181pp: Phospholipase A2 (phosphatidate, n-C18:1) (periplasm) | H2O + 1,2-dioctadec-11-enoyl-sn-glycerol 3-phosphate => 1-octadec-11-enoyl-sn-glycerol 3-phosphate + H+ + Octadecenoate (n-C18:1) | periplasm | - | WP_081933350.1 | -
LPLIPAL1A181pp: Lysophospholipase L1 (2-acylglycerophosphotidate, n-C18:1) (periplasm) | 1-octadec-11-enoyl-sn-glycerol 3-phosphate + H2O => Glycerol 3-phosphate + H+ + Octadecenoate (n-C18:1) | periplasm | - | WP_052074533.1 | -
PLIPA1G181pp: Phospholipase A1 (phosphatidylglycerol, n-C18:1) (periplasm) | H2O + Phosphatidylglycerol (dioctadec-11-enoyl, n-C18:1) => 2-Acyl-sn-glycero-3-phosphoglycerol (n-C18:1) + H+ + Octadecenoate (n-C18:1) | periplasm | - | WP_081933350.1 | -
PLIPA2G181pp: Phospholipase A2 (phosphatidylglycerol, n-C18:1) (periplasm) | H2O + Phosphatidylglycerol (dioctadec-11-enoyl, n-C18:1) => 1-Acyl-sn-glycero-3-phosphoglycerol (n-C18:1) + H+ + Octadecenoate (n-C18:1) | periplasm | - | WP_081933350.1 | -
LPLIPAL1G181pp: Lysophospholipase L1 (2-acylglycerophosphoglycerol, n-C18:1) (periplasm) | 1-Acyl-sn-glycero-3-phosphoglycerol (n-C18:1) + H2O => Glycerophosphoglycerol + H+ + Octadecenoate (n-C18:1) | periplasm | - | WP_052074533.1 | -
PGPP140pp: Phosphatidylglycerol phosphate phosphatase (periplasm, n-C14:0) | H2O + Phosphatidylglycerophosphate (ditetradecanoyl, n-C14:0) => Phosphatidylglycerol (ditetradecanoyl, n-C14:0) + Phosphate | periplasm | - | WP_037445676.1 or WP_052074826.1 | -
PGPP141pp: Phosphatidylglycerol phosphate phosphatase (periplasm, n-C14:1) | H2O + Phosphatidylglycerophosphate (ditetradec-7-enoyl, n-C14:1) => Phosphatidylglycerol (ditetradec-7-enoyl, n-C14:1) + Phosphate | periplasm | - | WP_037445676.1 or WP_052074826.1 | -
PGPP160pp: Phosphatidylglycerol phosphate phosphatase (periplasm, n-C16:0) | H2O + Phosphatidylglycerophosphate (dihexadecanoyl, n-C16:0) => Phosphatidylglycerol (dihexadecanoyl, n-C16:0) + Phosphate | periplasm | 3.1.3.27 | WP_037445676.1 or WP_052074826.1 | -
PGPP161pp: Phosphatidylglycerol phosphate phosphatase (periplasm, n-C16:1) | H2O + Phosphatidylglycerophosphate (dihexadec-9-enoyl, n-C16:1) => Phosphatidylglycerol (dihexadec-9-enoyl, n-C16:1) + Phosphate | periplasm | 3.1.3.27 | WP_037445676.1 or WP_052074826.1 | -
PGPP180pp: Phosphatidylglycerol phosphate phosphatase (periplasm, n-C18:0) | H2O + Phosphatidylglycerophosphate (dioctadecanoyl, n-C18:0) => Phosphatidylglycerol (dioctadecanoyl, n-C18:0) + Phosphate | periplasm | 3.1.3.27 | WP_037445676.1 or WP_052074826.1 | -
PGPP181pp: Phosphatidylglycerol phosphate phosphatase (periplasm, n-C18:1) | H2O + Phosphatidylglycerophosphate (dioctadec-11-enoyl, n-C18:1) => Phosphatidylglycerol (dioctadec-11-enoyl, n-C18:1) + Phosphate | periplasm | 3.1.3.27 | WP_037445676.1 or WP_052074826.1 | -
PLIPA1E120pp: Phospholipase A1 (phosphatidylethanolamine, n-C12:0) (periplasm) | H2O + Phosphatidylethanolamine (didodecanoyl, n-C12:0) => 2-Acyl-sn-glycero-3-phosphoethanolamine (n-C12:0) + Dodecanoate (n-C12:0) + H+ | periplasm | - | WP_081933350.1 | -
PLIPA1E140pp: Phospholipase A1 (phosphatidylethanolamine, n-C14:0) (periplasm) | H2O + Phosphatidylethanolamine (ditetradecanoyl, n-C14:0) => 2-Acyl-sn-glycero-3-phosphoethanolamine (n-C14:0) + H+ + Tetradecanoate (n-C14:0) | periplasm | - | WP_081933350.1 | -
PLIPA1E141pp: Phospholipase A1 (phosphatidylethanolamine, n-C14:1) (periplasm) | H2O + Phosphatidylethanolamine (ditetradec-7-enoyl, n-C14:1) => 2-Acyl-sn-glycero-3-phosphoethanolamine (n-C14:1) + H+ + Tetradecenoate (n-C14:1) | periplasm | - | WP_081933350.1 | -
PLIPA1E160pp: Phospholipase A1 (phosphatidylethanolamine, n-C16:0) (periplasm) | H2O + Phosphatidylethanolamine (dihexadecanoyl, n-C16:0) => 2-Acyl-sn-glycero-3-phosphoethanolamine (n-C16:0) + H+ + Hexadecanoate (n-C16:0) | periplasm | 3.1.1.32 | WP_081933350.1 | -
PLIPA1E161pp: Phospholipase A1 (phosphatidylethanolamine, n-C16:1) (periplasm) | H2O + Phosphatidylethanolamine (dihexadec-9enoyl, n-C16:1) => 2-Acyl-sn-glycero-3-phosphoethanolamine (n-C16:1) + H+ + Hexadecenoate (n-C16:1) | periplasm | - | WP_081933350.1 | -
PLIPA1E180pp: Phospholipase A1 (phosphatidylethanolamine, n-C18:0) (periplasm) | H2O + Phosphatidylethanolamine (dioctadecanoyl, n-C18:0) => 2-Acyl-sn-glycero-3-phosphoethanolamine (n-C18:0) + H+ + Octadecanoate (n-C18:0) | periplasm | 3.1.1.32 | WP_081933350.1 | -
PLIPA1E181pp: Phospholipase A1 (phosphatidylethanolamine, n-C18:1) (periplasm) | H2O + Phosphatidylethanolamine (dioctadec-11-enoyl, n-C18:1) => 2-Acyl-sn-glycero-3-phosphoethanolamine (n-C18:1) + H+ + Octadecenoate (n-C18:1) | periplasm | - | WP_081933350.1 | -
PLIPA2E120pp: Phospholipase A2 (phosphatidylethanolamine, n-C12:0) (periplasm) | H2O + Phosphatidylethanolamine (didodecanoyl, n-C12:0) => 1-Acyl-sn-glycero-3-phosphoethanolamine (n-C12:0) + Dodecanoate (n-C12:0) + H+ | periplasm | - | WP_081933350.1 | -
LPLIPAL1E120pp: Lysophospholipase L1 (2-acylglycerophosphoethanolamine, n-C12:0) (periplasm) | 1-Acyl-sn-glycero-3-phosphoethanolamine (n-C12:0) + H2O => Dodecanoate (n-C12:0) + Sn-Glycero-3-phosphoethanolamine + H+ | periplasm | - | WP_052074533.1 | -
GPDDA2pp: Glycerophosphodiester phosphodiesterase (Glycerophosphoethanolamine) | Sn-Glycero-3-phosphoethanolamine + H2O => Ethanolamine + Glycerol 3-phosphate + H+ | periplasm | 3.1.4.46 | WP_037438996.1 | -
PLIPA2E140pp: Phospholipase A2 (phosphatidylethanolamine, n-C14:0) (periplasm) | H2O + Phosphatidylethanolamine (ditetradecanoyl, n-C14:0) => 1-Acyl-sn-glycero-3-phosphoethanolamine (n-C14:0) + H+ + Tetradecanoate (n-C14:0) | periplasm | - | WP_081933350.1 | -
LPLIPAL1E140pp: Lysophospholipase L1 (2-acylglycerophosphoethanolamine, n-C14:0) (periplasm) | 1-Acyl-sn-glycero-3-phosphoethanolamine (n-C14:0) + H2O => Sn-Glycero-3-phosphoethanolamine + H+ + Tetradecanoate (n-C14:0) | periplasm | - | WP_052074533.1 | -
PLIPA2E141pp: Phospholipase A2 (phosphatidylethanolamine, n-C14:1) (periplasm) | H2O + Phosphatidylethanolamine (ditetradec-7-enoyl, n-C14:1) => 1-Acyl-sn-glycero-3-phosphoethanolamine (n-C14:1) + H+ + Tetradecenoate (n-C14:1) | periplasm | - | WP_081933350.1 | -
LPLIPAL1E141pp: Lysophospholipase L1 (2-acylglycerophosphoethanolamine, n-C14:1) (periplasm) | 1-Acyl-sn-glycero-3-phosphoethanolamine (n-C14:1) + H2O => Sn-Glycero-3-phosphoethanolamine + H+ + Tetradecenoate (n-C14:1) | periplasm | - | WP_052074533.1 | -
PLIPA2E160pp: Phospholipase A2 (phosphatidylethanolamine, n-C16:0) (periplasm) | H2O + Phosphatidylethanolamine (dihexadecanoyl, n-C16:0) => 1-Acyl-sn-glycero-3-phosphoethanolamine (n-C16:0) + H+ + Hexadecanoate (n-C16:0) | periplasm | - | WP_081933350.1 | -
LPLIPAL1E160pp: Lysophospholipase L1 (2-acylglycerophosphoethanolamine, n-C16:0) (periplasm) | 1-Acyl-sn-glycero-3-phosphoethanolamine (n-C16:0) + H2O => Sn-Glycero-3-phosphoethanolamine + H+ + Hexadecanoate (n-C16:0) | periplasm | - | WP_052074533.1 | -
PLIPA2E161pp: Phospholipase A2 (phosphatidylethanolamine, n-C16:1) (periplasm) | H2O + Phosphatidylethanolamine (dihexadec-9enoyl, n-C16:1) => 1-Acyl-sn-glycero-3-phosphoethanolamine (n-C16:1) + H+ + Hexadecenoate (n-C16:1) | periplasm | - | WP_081933350.1 | -
LPLIPAL1E161pp: Lysophospholipase L1 (2-acylglycerophosphoethanolamine, n-C16:1) (periplasm) | 1-Acyl-sn-glycero-3-phosphoethanolamine (n-C16:1) + H2O => Sn-Glycero-3-phosphoethanolamine + H+ + Hexadecenoate (n-C16:1) | periplasm | - | WP_052074533.1 | -
PLIPA2E180pp: Phospholipase A2 (phosphatidylethanolamine, n-C18:0) (periplasm) | H2O + Phosphatidylethanolamine (dioctadecanoyl, n-C18:0) => 1-Acyl-sn-glycero-3-phosphoethanolamine (n-C18:0) + H+ + Octadecanoate (n-C18:0) | periplasm | - | WP_081933350.1 | -
LPLIPAL1E180pp: Lysophospholipase L1 (2-acylglycerophosphoethanolamine, n-C18:0) (periplasm) | 1-Acyl-sn-glycero-3-phosphoethanolamine (n-C18:0) + H2O => Sn-Glycero-3-phosphoethanolamine + H+ + Octadecanoate (n-C18:0) | periplasm | - | WP_052074533.1 | -
PLIPA2E181pp: Phospholipase A2 (phosphatidylethanolamine, n-C18:1) (periplasm) | H2O + Phosphatidylethanolamine (dioctadec-11-enoyl, n-C18:1) => 1-Acyl-sn-glycero-3-phosphoethanolamine (n-C18:1) + H+ + Octadecenoate (n-C18:1) | periplasm | - | WP_081933350.1 | -
LPLIPAL1E181pp: Lysophospholipase L1 (2-acylglycerophosphoethanolamine, n-C18:1) (periplasm) | 1-Acyl-sn-glycero-3-phosphoethanolamine (n-C18:1) + H2O => Sn-Glycero-3-phosphoethanolamine + H+ + Octadecenoate (n-C18:1) | periplasm | - | WP_052074533.1 | -